Membrane Lipid Metabolism in Halocynthiibacter arcticus PAMC 20958
Subsystem of EMBL GEMs Halocynthiibacter arcticus PAMC 20958, a genome-scale metabolic model of Halocynthiibacter arcticus PAMC 20958. It holds 54 reactions and 27 genes.
The model file names no subsystems; reactions are grouped by the subsystem or pathway that their identifiers have in BiGG, VMH, KEGG or MetaCyc, so a group may be only a fragment of its pathway.

1. Acyl-CoA dehydrogenase (butanoyl-CoA), EC 1.3.99.3
   Butanoyl-CoA + Flavin adenine dinucleotide oxidized <-> Crotonoyl-CoA + Flavin adenine dinucleotide reduced  (cytosol)
   Genes: WP_039001783.1 or WP_039002103.1

2. 3-hydroxyacyl-CoA dehydratase (3-hydroxybutanoyl-CoA), EC 4.2.1.55
   (S)-3-Hydroxybutanoyl-CoA <-> Crotonoyl-CoA + H2O  (cytosol)
   Genes: WP_039001495.1 or WP_039003354.1 or WP_039003977.1

3. Acyl-CoA dehydrogenase (hexanoyl-CoA), EC 1.3.99.3
   Flavin adenine dinucleotide oxidized + Hexanoyl-CoA (n-C6:0CoA) <-> Flavin adenine dinucleotide reduced + Trans-Hex-2-enoyl-CoA  (cytosol)
   Genes: WP_039001783.1 or WP_039002103.1

4. 3-hydroxyacyl-CoA dehydratase (3-hydroxyhexanoyl-CoA), EC 4.2.1.74
   (S)-3-Hydroxyhexanoyl-CoA <-> H2O + Trans-Hex-2-enoyl-CoA  (cytosol)
   Genes: WP_039001495.1 or WP_039003354.1 or WP_039003977.1

5. Acyl-CoA dehydrogenase (octanoyl-CoA), EC 1.3.99.3
   Flavin adenine dinucleotide oxidized + Octanoyl-CoA (n-C8:0CoA) <-> Flavin adenine dinucleotide reduced + Trans-Oct-2-enoyl-CoA  (cytosol)
   Genes: WP_039001783.1 or WP_039002103.1

6. 3-hydroxyacyl-CoA dehydratase (3-hydroxyoctanoyl-CoA), EC 4.2.1.74
   (S)-3-Hydroxyoctanoyl-CoA <-> H2O + Trans-Oct-2-enoyl-CoA  (cytosol)
   Genes: WP_039001495.1 or WP_039003354.1 or WP_039003977.1

7. Acyl-CoA dehydrogenase (dodecanoyl-CoA), EC 1.3.99.3
   Dodecanoyl-CoA (n-C12:0CoA) + Flavin adenine dinucleotide oxidized -> Trans-Dodec-2-enoyl-CoA + Flavin adenine dinucleotide reduced  (cytosol)
   Genes: WP_039001783.1 or WP_039002103.1

8. 3-hydroxyacyl-CoA dehydratase (3-hydroxydodecanoyl-CoA), EC 4.2.1.74
   (S)-3-Hydroxydodecanoyl-CoA <-> Trans-Dodec-2-enoyl-CoA + H2O  (cytosol)
   Genes: WP_039001495.1 or WP_039003977.1

9. Acyl-CoA dehydrogenase (tetradecanoyl-CoA), EC 1.3.99.3
   Flavin adenine dinucleotide oxidized + Tetradecanoyl-CoA (n-C14:0CoA) <-> Flavin adenine dinucleotide reduced + Trans-Tetradec-2-enoyl-CoA  (cytosol)
   Genes: WP_039001783.1 or WP_039002103.1

10. 3-cis-2-trans-enoyl-CoA isomerase, EC 5.3.3.8
   Tetradecenoyl-CoA (n-C14:1CoA) <-> Trans-Tetradec-2-enoyl-CoA  (cytosol)
   Genes: WP_039001495.1 or WP_052274942.1

11. 3-hydroxyacyl-CoA dehydratase (3-hydroxytetradecanoyl-CoA), EC 4.2.1.74
   (S)-3-Hydroxytetradecanoyl-CoA <-> H2O + Trans-Tetradec-2-enoyl-CoA  (cytosol)
   Genes: WP_039001495.1 or WP_039003354.1 or WP_039003977.1

12. Acyl-CoA dehydrogenase (octadecanoyl-CoA)
   Flavin adenine dinucleotide oxidized + Stearoyl-CoA (n-C18:0CoA) <-> Flavin adenine dinucleotide reduced + Trans-Octadec-2-enoyl-CoA  (cytosol)
   Genes: WP_039001783.1 or WP_039002103.1

13. 3-cis-2-trans-enoyl-CoA isomerase, EC 5.3.3.8
   Octadecenoyl-CoA (n-C18:1CoA) <-> Trans-Octadec-2-enoyl-CoA  (cytosol)
   Genes: WP_039001495.1 or WP_052274942.1

14. 3-hydroxyacyl-CoA dehydratase (3-hydroxyoctadecanoyl-CoA), EC 4.2.1.134
   (S)-3-Hydroxyoctadecanoyl-CoA <-> H2O + Trans-Octadec-2-enoyl-CoA  (cytosol)
   Genes: WP_039001495.1

15. 3-cis-2-trans-enoyl-CoA isomerase, EC 5.3.3.8
   Hexadecenoyl-CoA (n-C16:1CoA) <-> Trans-Hexadec-2-enoyl-CoA  (cytosol)
   Genes: WP_039001495.1 or WP_052274942.1

16. Acyl-CoA dehydrogenase (hexadecanoyl-CoA), EC 1.3.99.3
   Flavin adenine dinucleotide oxidized + Palmitoyl-CoA (n-C16:0CoA) <-> Flavin adenine dinucleotide reduced + Trans-Hexadec-2-enoyl-CoA  (cytosol)
   Genes: WP_039001783.1 or WP_039002103.1

17. 3-hydroxyacyl-CoA dehydratase (3-hydroxyhexadecanoyl-CoA), EC 4.2.1.74
   (S)-3-Hydroxyhexadecanoyl-CoA <-> H2O + Trans-Hexadec-2-enoyl-CoA  (cytosol)
   Genes: WP_039001495.1 or WP_039003354.1 or WP_039003977.1

18. Acetyl-CoA C-acetyltransferase, EC 2.3.1.9
   2 Acetyl-CoA <-> Acetoacetyl-CoA + Coenzyme A  (cytosol)
   Genes: WP_038999837.1 or WP_039000299.1 or WP_039001845.1 or WP_039002699.1

19. 3-hydroxyacyl-CoA dehydrogenase (acetoacetyl-CoA), EC 1.1.1.35
   Acetoacetyl-CoA + H+ + Nicotinamide adenine dinucleotide - reduced <-> (S)-3-Hydroxybutanoyl-CoA + Nicotinamide adenine dinucleotide  (cytosol)
   Genes: WP_039000052.1 or WP_082802335.1

20. 3-hydroxyacyl-CoA dehydrogenase (acetoacetyl-CoA), EC 1.1.1.35
   (S)-3-Hydroxybutanoyl-CoA + Nicotinamide adenine dinucleotide -> Acetoacetyl-CoA + H+ + Nicotinamide adenine dinucleotide - reduced  (cytosol)
   Genes: WP_039002221.1 or WP_052274942.1

21. 3-ketoacyl-CoA thiolase, EC 2.3.1.9
   Acetoacetyl-CoA + Coenzyme A -> 2 Acetyl-CoA  (cytosol)
   Genes: WP_039003379.1

22. Acetyl-CoA C-acyltransferase (butanoyl-CoA) (r), EC 2.3.1.9
   Acetyl-CoA + Butanoyl-CoA <-> 3-Oxohexanoyl-CoA + Coenzyme A  (cytosol)
   Genes: WP_039000299.1 or WP_039001845.1 or WP_039002699.1

23. 3-hydroxyacyl-CoA dehydrogenase (3-oxohexanoyl-CoA), EC 1.1.1.35
   3-Oxohexanoyl-CoA + H+ + Nicotinamide adenine dinucleotide - reduced <-> (S)-3-Hydroxyhexanoyl-CoA + Nicotinamide adenine dinucleotide  (cytosol)
   Genes: WP_039000052.1 or WP_082802335.1

24. 3-hydroxyacyl-CoA dehydrogenase (3-oxohexanoyl-CoA), EC 1.1.1.35
   (S)-3-Hydroxyhexanoyl-CoA + Nicotinamide adenine dinucleotide -> 3-Oxohexanoyl-CoA + H+ + Nicotinamide adenine dinucleotide - reduced  (cytosol)
   Genes: WP_039002221.1 or WP_052274942.1

25. Acetyl-CoA C-acyltransferase (hexanoyl-CoA) (r), EC 2.3.1.9
   Acetyl-CoA + Hexanoyl-CoA (n-C6:0CoA) <-> 3-Oxooctanoyl-CoA + Coenzyme A  (cytosol)
   Genes: WP_039000299.1 or WP_039002699.1

26. 3-hydroxyacyl-CoA dehydrogenase (3-oxooctanoyl-CoA), EC 1.1.1.35
   3-Oxooctanoyl-CoA + H+ + Nicotinamide adenine dinucleotide - reduced <-> (S)-3-Hydroxyoctanoyl-CoA + Nicotinamide adenine dinucleotide  (cytosol)
   Genes: WP_039000052.1 or WP_082802335.1

27. 3-hydroxyacyl-CoA dehydrogenase (3-oxooctanoyl-CoA), EC 1.1.1.35
   (S)-3-Hydroxyoctanoyl-CoA + Nicotinamide adenine dinucleotide -> 3-Oxooctanoyl-CoA + H+ + Nicotinamide adenine dinucleotide - reduced  (cytosol)
   Genes: WP_039002221.1 or WP_052274942.1

28. Acetyl-CoA C-acyltransferase (octanoyl-CoA) (r), EC 2.3.1.9
   Acetyl-CoA + Octanoyl-CoA (n-C8:0CoA) <-> 3-Oxodecanoyl-CoA + Coenzyme A  (cytosol)
   Genes: WP_039000299.1 or WP_039002699.1

29. 3-hydroxyacyl-CoA dehydrogenase (3-oxodecanoyl-CoA), EC 1.1.1.35
   3-Oxodecanoyl-CoA + H+ + Nicotinamide adenine dinucleotide - reduced <-> (S)-3-Hydroxydecanoyl-CoA + Nicotinamide adenine dinucleotide  (cytosol)
   Genes: WP_039000052.1 or WP_082802335.1

30. 3-hydroxyacyl-CoA dehydratase (3-hydroxydecanoyl-CoA), EC 4.2.1.74
   (S)-3-Hydroxydecanoyl-CoA <-> Trans-Dec-2-enoyl-CoA + H2O  (cytosol)
   Genes: WP_039001495.1 or WP_039003354.1 or WP_039003977.1

31. Acyl-CoA dehydrogenase (decanoyl-CoA), EC 1.3.99.3
   Decanoyl-CoA (n-C10:0CoA) + Flavin adenine dinucleotide oxidized <-> Trans-Dec-2-enoyl-CoA + Flavin adenine dinucleotide reduced  (cytosol)
   Genes: WP_039001783.1 or WP_039002103.1

32. 3-hydroxyacyl-CoA dehydrogenase (3-oxodecanoyl-CoA), EC 1.1.1.35
   (S)-3-Hydroxydecanoyl-CoA + Nicotinamide adenine dinucleotide -> 3-Oxodecanoyl-CoA + H+ + Nicotinamide adenine dinucleotide - reduced  (cytosol)
   Genes: WP_039002221.1 or WP_052274942.1

33. Acetyl-CoA C-acyltransferase (dodecanoyl-CoA) (r), EC 2.3.1.9
   Acetyl-CoA + Dodecanoyl-CoA (n-C12:0CoA) <-> 3-Oxotetradecanoyl-CoA + Coenzyme A  (cytosol)
   Genes: WP_039000299.1 or WP_039002699.1

34. 3-hydroxyacyl-CoA dehydrogenase (3-oxotetradecanoyl-CoA), EC 1.1.1.35
   3-Oxotetradecanoyl-CoA + H+ + Nicotinamide adenine dinucleotide - reduced <-> (S)-3-Hydroxytetradecanoyl-CoA + Nicotinamide adenine dinucleotide  (cytosol)
   Genes: WP_039000052.1 or WP_082802335.1

35. 3-hydroxyacyl-CoA dehydrogenase (3-oxotetradecanoyl-CoA), EC 1.1.1.35
   (S)-3-Hydroxytetradecanoyl-CoA + Nicotinamide adenine dinucleotide -> 3-Oxotetradecanoyl-CoA + H+ + Nicotinamide adenine dinucleotide - reduced  (cytosol)
   Genes: WP_039002221.1 or WP_052274942.1

36. Acetyl-CoA C-acyltransferase (tetradecanoyl-CoA) (r), EC 2.3.1.9
   Acetyl-CoA + Tetradecanoyl-CoA (n-C14:0CoA) <-> 3-Oxohexadecanoyl-CoA + Coenzyme A  (cytosol)
   Genes: WP_039000299.1 or WP_039002699.1

37. 3-hydroxyacyl-CoA dehydrogenase (3-oxohexadecanoyl-CoA), EC 1.1.1.35
   3-Oxohexadecanoyl-CoA + H+ + Nicotinamide adenine dinucleotide - reduced <-> (S)-3-Hydroxyhexadecanoyl-CoA + Nicotinamide adenine dinucleotide  (cytosol)
   Genes: WP_039000052.1 or WP_082802335.1

38. 3-hydroxyacyl-CoA dehydrogenase (3-oxohexadecanoyl-CoA), EC 1.1.1.35
   (S)-3-Hydroxyhexadecanoyl-CoA + Nicotinamide adenine dinucleotide -> 3-Oxohexadecanoyl-CoA + H+ + Nicotinamide adenine dinucleotide - reduced  (cytosol)
   Genes: WP_039002221.1 or WP_052274942.1

39. Acetyl-CoA acyltransferase (hexadecanoyl-CoA), (r)
   3-Oxooctadecanoyl-CoA + Coenzyme A <-> Acetyl-CoA + Palmitoyl-CoA (n-C16:0CoA)  (cytosol)
   Genes: WP_039000299.1 or WP_039002699.1

40. Acetyl-CoA carboxylase, EC 6.4.1.2
   Acetyl-CoA + ATP + Bicarbonate -> ADP + H+ + Malonyl-CoA + Phosphate  (cytosol)
   Genes: WP_039001856.1 and WP_039002417.1 and WP_039002528.1 and WP_039002529.1

41. Malonyl-CoA-ACP transacylase, EC 2.3.1.86
   Acyl carrier protein + Malonyl-CoA <-> Coenzyme A + Malonyl-[acyl-carrier protein]  (cytosol)
   Genes: WP_039002152.1 or (WP_039002057.1 and WP_039002152.1)

42. Fatty acid biosynthesis (n-C12:0)
   Acetoacetyl-ACP + 14 H+ + 4 Malonyl-[acyl-carrier protein] + 10 Nicotinamide adenine dinucleotide phosphate - reduced -> 4 Acyl carrier protein + 4 CO2 + Dodecanoyl-ACP (n-C12:0ACP) + 5 H2O + 10 Nicotinamide adenine dinucleotide phosphate  (cytosol)
   Genes: (WP_039000743.1 and WP_039000744.1 and WP_039000745.1 and WP_039002153.1) or (WP_039000743.1 and WP_039000745.1 and WP_039002153.1 and WP_039003525.1)

43. Acetyl-CoA ACP transacylase, EC 2.3.1.86
   Acyl carrier protein + Acetyl-CoA <-> Acetyl-ACP + Coenzyme A  (cytosol)
   Genes: WP_039000744.1 or WP_039002213.1 or WP_039003525.1 or WP_039004373.1 or (WP_039002057.1 and WP_039002213.1)

44. Beta-ketoacyl-ACP synthase, EC 2.3.1.86
   Acetyl-ACP + H+ + Malonyl-[acyl-carrier protein] -> Acyl carrier protein + Acetoacetyl-ACP + CO2  (cytosol)
   Genes: WP_039000744.1 or WP_039002213.1 or WP_039003525.1 or WP_039004373.1

45. Fatty acid biosynthesis (n-C14:0)
   Acetoacetyl-ACP + 17 H+ + 5 Malonyl-[acyl-carrier protein] + 12 Nicotinamide adenine dinucleotide phosphate - reduced -> 5 Acyl carrier protein + 5 CO2 + 6 H2O + Myristoyl-ACP (n-C14:0ACP) + 12 Nicotinamide adenine dinucleotide phosphate  (cytosol)
   Genes: (WP_039000743.1 and WP_039000744.1 and WP_039000745.1 and WP_039002153.1) or (WP_039000743.1 and WP_039000745.1 and WP_039002153.1 and WP_039003525.1)

46. Fatty acid biosynthesis (n-C16:0)
   Acetoacetyl-ACP + 20 H+ + 6 Malonyl-[acyl-carrier protein] + 14 Nicotinamide adenine dinucleotide phosphate - reduced -> 6 Acyl carrier protein + 6 CO2 + 7 H2O + 14 Nicotinamide adenine dinucleotide phosphate + Palmitoyl-ACP (n-C16:0ACP)  (cytosol)
   Genes: (WP_039000743.1 and WP_039000744.1 and WP_039000745.1 and WP_039002153.1) or (WP_039000743.1 and WP_039000745.1 and WP_039002153.1 and WP_039003525.1)

47. 3-hydroxy-myristoyl-ACP synthesis
   Dodecanoyl-ACP (n-C12:0ACP) + 2 H+ + Malonyl-[acyl-carrier protein] + Nicotinamide adenine dinucleotide phosphate - reduced -> (R)-3-Hydroxytetradecanoyl-[acyl-carrier protein] + Acyl carrier protein + CO2 + Nicotinamide adenine dinucleotide phosphate  (cytosol)
   Genes: (WP_039000744.1 and WP_039002153.1) or (WP_039002153.1 and WP_039003525.1)

48. Beta-ketoacyl-ACP synthase (2), EC 2.3.1.180
   Acetyl-CoA + H+ + Malonyl-[acyl-carrier protein] -> Acetoacetyl-ACP + CO2 + Coenzyme A  (cytosol)
   Genes: WP_039002213.1 or WP_039003525.1 or WP_039004373.1

49. Malonyl-ACP decarboxylase, EC 4.1.1.87
   H+ + Malonyl-[acyl-carrier protein] -> Acetyl-ACP + CO2  (cytosol)
   Genes: WP_039000744.1 or WP_039002213.1 or WP_039003525.1 or WP_039004373.1

50. Acetyl-CoA C-acyltransferase (decanoyl-CoA) (r), EC 2.3.1.9
   3-Oxododecanoyl-CoA + Coenzyme A -> Acetyl-CoA + Decanoyl-CoA (n-C10:0CoA)  (cytosol)
   Genes: WP_039000299.1 or WP_039002699.1

51. 3-hydroxyacyl-CoA dehydrogenase (3-oxododecanoyl-CoA), EC 1.1.1.35
   3-Oxododecanoyl-CoA + H+ + Nicotinamide adenine dinucleotide - reduced <-> (S)-3-Hydroxydodecanoyl-CoA + Nicotinamide adenine dinucleotide  (cytosol)
   Genes: WP_039000052.1 or WP_082802335.1

52. 3-hydroxyacyl-CoA dehydrogenase (3-oxododecanoyl-CoA), EC 1.1.1.35
   (S)-3-Hydroxydodecanoyl-CoA + Nicotinamide adenine dinucleotide -> 3-Oxododecanoyl-CoA + H+ + Nicotinamide adenine dinucleotide - reduced  (cytosol)
   Genes: WP_039002221.1 or WP_052274942.1

53. 3-hydroxyacyl-CoA dehydrogenase (3-oxooctadecanoyl-CoA), peroxisomal, EC 1.1.1.35
   3-Oxooctadecanoyl-CoA + H+ + Nicotinamide adenine dinucleotide - reduced <-> (S)-3-Hydroxyoctadecanoyl-CoA + Nicotinamide adenine dinucleotide  (cytosol)
   Genes: WP_039000052.1 or WP_082802335.1

54. 3-hydroxyacyl-CoA dehydrogenase (3-oxooctadecanoyl-CoA), EC 1.1.1.35
   (S)-3-Hydroxyoctadecanoyl-CoA + Nicotinamide adenine dinucleotide -> 3-Oxooctadecanoyl-CoA + H+ + Nicotinamide adenine dinucleotide - reduced  (cytosol)
   Genes: WP_052274942.1